Riboflavin biosynthesis in Bacillus aerolatus

Class: Cofactor biosynthesis. Proteins placed by automatic annotation (unreviewed entries).

Sub-pathway: 2-hydroxy-3-oxobutyl phosphate from D-ribulose 5-phosphate
Step 1 of 1: 3,4-dihydroxy-2-butanone-4-phosphate synthase (EC 4.1.99.12); GTP cyclohydrolase II (EC 3.5.4.25). Genes: ribBA (F9802_03055, A0A6I1FQT9)
  D-ribulose 5-phosphate = (2S)-2-hydroxy-3-oxobutyl phosphate + formate + H(+) [RHEA:18457]
  GTP + 4 H2O = 2,5-diamino-6-hydroxy-4-(5-phosphoribosylamino)-pyrimidine + formate + 2 phosphate + 3 H(+) [RHEA:23704]

Sub-pathway: 5-amino-6-(D-ribitylamino)uracil from GTP
Step 1 of 4: GTP cyclohydrolase II (EC 3.5.4.25). Genes: ribA (F9802_17585, A0A6I1FL28)
  GTP + 4 H2O = 2,5-diamino-6-hydroxy-4-(5-phosphoribosylamino)-pyrimidine + formate + 2 phosphate + 3 H(+) [RHEA:23704]
Step 2 of 4: diaminohydroxyphosphoribosylaminopyrimidine deaminase (EC 3.5.4.26); 5-amino-6-(5-phosphoribosylamino)uracil reductase (EC 1.1.1.193). Genes: ribD (F9802_03045, A0A6I1FQU8)
  2,5-diamino-6-hydroxy-4-(5-phosphoribosylamino)-pyrimidine + H2O + H(+) = 5-amino-6-(5-phospho-D-ribosylamino)uracil + NH4(+) [RHEA:21868]
  5-amino-6-(5-phospho-D-ribitylamino)uracil + NADP(+) = 5-amino-6-(5-phospho-D-ribosylamino)uracil + NADPH + H(+) [RHEA:17845]

Sub-pathway: riboflavin from 2-hydroxy-3-oxobutyl phosphate and 5-amino-6-(D-ribitylamino)uracil
Step 1 of 2: 6,7-dimethyl-8-ribityllumazine synthase (EC 2.5.1.78). Genes: ribH (F9802_03060, A0A6I1FKA5)
  (2S)-2-hydroxy-3-oxobutyl phosphate + 5-amino-6-(D-ribitylamino)uracil = 6,7-dimethyl-8-(1-D-ribityl)lumazine + phosphate + 2 H2O + H(+) [RHEA:26152]
